Organism: Bos taurus

Ligands in cell-cell communication lists:
- LRRTM4: listed by ConnectomeDB2025; inferred from the human pair; PMID 23911103
- SHH: listed by ConnectomeDB2025; inferred from the human pair; PMID 28696225

Receptor: GPC6